Glutamate metabolism in Nocardia amikacinitolerans NBRC 108937
Subsystem of EMBL GEMs Nocardia amikacinitolerans NBRC 108937, a genome-scale metabolic model of Nocardia amikacinitolerans NBRC 108937. It holds 5 reactions and 10 genes.
The model file names no subsystems; reactions are grouped by the subsystem or pathway that their identifiers have in BiGG, VMH, KEGG or MetaCyc, so a group may be only a fragment of its pathway.

1. Glutamine synthetase (GLNS), EC 6.3.1.2
   ATP + L-Glutamate + Ammonium => ADP + L-Glutamine + H+ + Phosphate  (cytosol)
   Genes: WP_067781465.1 and WP_067785941.1 and WP_067785971.1 and WP_067787368.1

2. Glutaminase (GLUN), EC 6.3.5.5
   L-Glutamine + H2O => L-Glutamate + Ammonium  (cytosol)
   Genes: WP_084482486.1

3. Glutamate Decarboxylase (GLUDC), EC 4.1.1.15
   L-Glutamate + H+ => 4-Aminobutanoate + CO2  (cytosol)
   Genes: WP_067791317.1 or WP_067792051.1

4. Glutamate dehydrogenase  NAD (GLUDxi), EC 1.4.1.4
   L-Glutamate + H2O + NAD+ => 2-Oxoglutarate + H+ + NADH + Ammonium  (cytosol)
   Genes: WP_067787537.1

5. Glutamate synthase (NADPH) (GLUSy), EC 1.4.1.13
   2-Oxoglutarate + L-Glutamine + H+ + NADPH => 2 L-Glutamate + NADP+  (cytosol)
   Genes: WP_067786450.1 and WP_067786452.1